Organism: Solitalea canadensis DSM 3403, genome GCF_000242635.2 (Bacteroidota); 10 of 18 orthologous groups of one pathway present.

- GlpA, Glycerol-3-phosphate dehydrogenase (COG0578; EC 1.1.5.3): SOLCA_RS03530 (WP_014679074.1, 519 aa), SOLCA_RS15670 (WP_014681437.1, 523 aa)
  a quinone + sn-glycerol 3-phosphate = dihydroxyacetone phosphate + a quinol
- GpsA, Glycerol-3-phosphate dehydrogenase (COG0240; EC 1.1.1.94): SOLCA_RS01320 (WP_014678644.1, 336 aa)
  (1) sn-glycerol 3-phosphate + NAD(+) = dihydroxyacetone phosphate + NADH + H(+). (2) sn-glycerol 3-phosphate + NADP(+) = dihydroxyacetone phosphate + NADPH + H(+)
- Idi, Isopentenyldiphosphate isomerase (COG1443; EC 5.3.3.2): SOLCA_RS21255 (WP_014682549.1, 166 aa)
  isopentenyl diphosphate = dimethylallyl diphosphate
- Dxr, 1-deoxy-D-xylulose 5-phosphate reductoisomerase (COG0743; EC 1.1.1.267): SOLCA_RS04595 (WP_014679283.1, 383 aa)
  2-C-methyl-D-erythritol 4-phosphate + NADP(+) = 1-deoxy-D-xylulose 5-phosphate + NADPH + H(+)
- IspA, Geranylgeranyl pyrophosphate synthase (COG0142; EC 2.5.1.10): SOLCA_RS05920 (WP_014679543.1, 324 aa), SOLCA_RS21550 (WP_014682610.1, 323 aa)
  isopentenyl diphosphate + (2E)-geranyl diphosphate = (2E,6E)-farnesyl diphosphate + diphosphate
- IspD, 2-C-methyl-D-erythritol 4-phosphate cytidylyltransferase (COG1211; EC 2.7.7.60): SOLCA_RS10245 (WP_014680376.1, 221 aa)
  2-C-methyl-D-erythritol 4-phosphate + CTP + H(+) = 4-CDP-2-C-methyl-D-erythritol + diphosphate
- IspE, 4-diphosphocytidyl-2-C-methyl-D-erythritol 2-phosphate synthase (COG1947; EC 2.7.1.148): SOLCA_RS11205 (WP_014680560.1, 267 aa)
  4-CDP-2-C-methyl-D-erythritol + ATP = 4-CDP-2-C-methyl-D-erythritol 2-phosphate + ADP + H(+)
- IspF, 2-C-methyl-D-erythritol 2,4-cyclodiphosphate synthase (COG0245; EC 4.6.1.12): SOLCA_RS20915 (WP_014682480.1, 160 aa)
  4-CDP-2-C-methyl-D-erythritol 2-phosphate = 2-C-methyl-D-erythritol 2,4-cyclic diphosphate + CMP
- IspG, 4-hydroxy-3-methylbut-2-enyl diphosphate synthase IspG/GcpE (COG0821; EC 1.17.7.1;EC 1.17.7.3): SOLCA_RS13760 (WP_014681066.1, 670 aa)
  (2E)-4-hydroxy-3-methylbut-2-enyl diphosphate + 2 oxidized [2Fe-2S]-[ferredoxin] + H2O = 2-C-methyl-D-erythritol 2,4-cyclic diphosphate + 2 reduced [2Fe-2S]-[ferredoxin] + H(+); (2E)-4-hydroxy-3-methylbut-2-enyl diphosphate + oxidized [flavodoxin] + H2O + 2 H(+) = 2-C-methyl-D-erythritol 2,4-cyclic diphosphate + reduced [flavodoxin]
- IspH, 4-Hydroxy-3-methylbut-2-enyl diphosphate reductase IspH (COG0761; EC 1.17.7.4): SOLCA_RS21920 (WP_014682686.1, 281 aa)
  (1) isopentenyl diphosphate + 2 oxidized [2Fe-2S]-[ferredoxin] + H2O = (2E)-4-hydroxy-3-methylbut-2-enyl diphosphate + 2 reduced [2Fe-2S]-[ferredoxin] + 2 H(+). (2) dimethylallyl diphosphate + 2 oxidized [2Fe-2S]-[ferredoxin] + H2O = (2E)-4-hydroxy-3-methylbut-2-enyl diphosphate + 2 reduced [2Fe-2S]-[ferredoxin] + 2 H(+)
Not found in this genome: DAK1 (COG2376), GldA (COG0371), PksG (COG3425), HMG1 (COG1257), ERG12 (COG1577), ERG8 (COG3890), MVD1 (COG3407), LldD (COG1304)

Pathway or system: Isoprenoid biosynthesis.
